Sec pathway in Gryllotalpicola protaetiae 2DFW10M-5

Genome GCF_003627055.1 (Actinomycetota); 7 of 9 orthologous groups present.

- SecA, Preprotein translocase subunit SecA (COG0653): D7I44_RS12740 (WP_120789837.1, 936 aa), D7I44_RS17725 (WP_120790694.1, 775 aa)
- SecE, Preprotein translocase subunit SecE (COG0690): D7I44_RS11000 (WP_120789536.1, 91 aa)
- SecG, Protein translocase subunit SecG (COG1314): D7I44_RS15950 (WP_120790399.1, 81 aa)
- SecY, Preprotein translocase subunit SecY (COG0201): D7I44_RS05150 (WP_120788503.1, 440 aa), D7I44_RS17745 (WP_120790698.1, 425 aa)
- Srp, Signal recognition particle GTPase Srp/Ffh (COG0541): D7I44_RS00430 (WP_120787677.1, 519 aa)
- FtsY, Signal recognition particle GTPase FtsY (COG0552): D7I44_RS00440 (WP_120787679.1, 294 aa)
- YidC, Membrane protein insertase Oxa1/YidC/SpoIIIJ (COG0706): D7I44_RS00140 (WP_120787631.1, 261 aa), D7I44_RS08350 (WP_120789074.1, 329 aa)
Not found in this genome: SecB (COG1952), Oxa1 (COG1422)
